# Nicotinate and nicotinamide metabolism - Candidatus Vallotiella hemipterorum
KEGG pathway vtr00760
Organism: Candidatus Vallotiella hemipterorum (Prokaryotes > Bacteria > Betaproteobacteria > Vallotiella)
Projected from a reference pathway through KEGG orthologs, so not all of it need apply to this organism.
Class: Metabolism > Metabolism of cofactors and vitamins

Reactions
- Nicotinate D-ribonucleotide <=> Deamino-NAD+. ATP + Nicotinate D-ribonucleotide <=> Diphosphate + Deamino-NAD+ (R03005, EC 2.7.7.18). Catalysed by nicotinate-nucleotide adenylyltransferase: nadD (MYVALT_F_01640).
- Deamino-NAD+ => NAD+. ATP + Deamino-NAD+ + L-Glutamine + H2O <=> AMP + Diphosphate + NAD+ + L-Glutamate (R00257, EC 6.3.5.1). Catalysed by NAD+ synthase (glutamine-hydrolysing): nadE (MYVALT_F_01620).
- Nicotinate D-ribonucleotide <=> Nicotinate. Nicotinate D-ribonucleotide + Diphosphate + ADP + Orthophosphate <=> Nicotinate + 5-Phospho-alpha-D-ribose 1-diphosphate + ATP + H2O + H+ (R01724, EC 6.3.4.21). Catalysed by nicotinate phosphoribosyltransferase: pncB (MYVALT_G_02640).
- Nicotinamide D-ribonucleotide <=> NAD+. ATP + Nicotinamide D-ribonucleotide <=> Diphosphate + NAD+ (R00137, EC 2.7.7.18). Catalysed by nicotinate-nucleotide adenylyltransferase: nadD.
- NAD+ => NADP+. ATP + NAD+ <=> ADP + NADP+ (R00104, EC 2.7.1.23). Catalysed by NAD+ kinase: ppnK (MYVALT_F_00800).

Compounds on the reference map, across all species
NAD+; NADP+; Pyruvate; Succinate; L-Aspartate; Glycerone phosphate; Fumarate; Nicotinamide; Propanoate; Succinate semialdehyde; Nicotinate; 4-Aminobutanoate; Nicotinamide D-ribonucleotide; Nicotine; Deamino-NAD+; 2,3-Dimethylmaleate; 6-Hydroxynicotinate; (S)-6-Hydroxynicotine; 2,5-Dihydroxypyridine; Nicotinate D-ribonucleotide; 6-Hydroxypseudooxynicotine; Maleic acid; Maleamate; Methylitaconate; 1-Methylnicotinamide; 2-Methyleneglutarate; (R)-6-Hydroxynicotine; 2,6-Dihydroxypyridine; Nicotinamide-beta-riboside; 2,3,6-Trihydroxypyridine; (2R,3S)-2,3-Dimethylmalate; Quinolinate; 6-Oxo-1,4,5,6-tetrahydronicotinate; Nicotinurate; Iminoaspartate; Nicotinate D-ribonucleoside; N1-Methyl-2-pyridone-5-carboxamide; N1-Methyl-4-pyridone-5-carboxamide; 1-Methylpyrrolinium; 2,6-Dihydroxynicotinate; 2,6-Dihydroxypseudooxynicotine; 4-Methylaminobutyrate; 2,6-Dihydroxy-N-methylmyosmine; Blue pigment; 2-Formylglutarate; (R)-Nicotine; (S)-2-(Hydroxymethyl)glutarate; N-Formylmaleamic acid; 4-Oxo-1-(3-pyridyl)-1-butanone; 3-Succinoylpyridine; 6-Hydroxy-3-succinoylpyridine; Pseudooxynicotine; 3,3'-Bipyridine-2,2',5,5',6,6'-hexol; N-Methylmyosmine; 5-(6-Hydroxypyridin-3-yl)-1-methyl-3,4-dihydro-2H-pyrrol-1-ium

Related pathways
- Citrate cycle (TCA cycle); Alanine, aspartate and glutamate metabolism; Pyruvate metabolism; C5-Branched dibasic acid metabolism
